L-lysine biosynthesis via DAP pathway in Aureobasidium namibiae CBS 147.97

Class: Amino-acid biosynthesis. Proteins placed by automatic annotation (unreviewed entries).

Sub-pathway: (S)-tetrahydrodipicolinate from L-aspartate
Step 2 of 4: aspartate-semialdehyde dehydrogenase (EC 1.2.1.11). Genes: M436DRAFT_79029 (A0A074XME3)
  L-aspartate 4-semialdehyde + phosphate + NADP(+) = 4-phospho-L-aspartate + NADPH + H(+) [RHEA:24284]
